Riboflavin biosynthesis in Pseudidiomarina halophila

Class: Cofactor biosynthesis. Proteins placed by automatic annotation (unreviewed entries).

Sub-pathway: 2-hydroxy-3-oxobutyl phosphate from D-ribulose 5-phosphate
Step 1 of 1: 3,4-dihydroxy-2-butanone-4-phosphate synthase (EC 4.1.99.12). Genes: ribB (CWI69_01775, A0A432XZP2)
  D-ribulose 5-phosphate = (2S)-2-hydroxy-3-oxobutyl phosphate + formate + H(+) [RHEA:18457]

Sub-pathway: 5-amino-6-(D-ribitylamino)uracil from GTP
Step 2 of 4: diaminohydroxyphosphoribosylaminopyrimidine deaminase (EC 3.5.4.26); 5-amino-6-(5-phosphoribosylamino)uracil reductase (EC 1.1.1.193). Genes: ribD (CWI69_01770, A0A432XZM2)
  2,5-diamino-6-hydroxy-4-(5-phosphoribosylamino)-pyrimidine + H2O + H(+) = 5-amino-6-(5-phospho-D-ribosylamino)uracil + NH4(+) [RHEA:21868]
  5-amino-6-(5-phospho-D-ribitylamino)uracil + NADP(+) = 5-amino-6-(5-phospho-D-ribosylamino)uracil + NADPH + H(+) [RHEA:17845]

Sub-pathway: riboflavin from 2-hydroxy-3-oxobutyl phosphate and 5-amino-6-(D-ribitylamino)uracil
Step 1 of 2: 6,7-dimethyl-8-ribityllumazine synthase (EC 2.5.1.78). Genes: ribH (CWI69_11375, A0A432XS72)
  (2S)-2-hydroxy-3-oxobutyl phosphate + 5-amino-6-(D-ribitylamino)uracil = 6,7-dimethyl-8-(1-D-ribityl)lumazine + phosphate + 2 H2O + H(+) [RHEA:26152]
